Zpz_sc01918.1.g00050.1.am.mk targets (part 1 of 7)
Zoysia pacifica, PlantRegMap

Method: promoter motif matches that lie in conserved elements or pass the FunTFBS conservation filter

Targets with a functional binding site (FunTFBS) (1227):
Zpz_sc00327.1.g00180.1.sm.mkhc, Zpz_sc02563.1.g00040.1.sm.mkhc, Zpz_sc00022.1.g00950.1.sm.mkhc, Zpz_sc01145.1.g00060.1.sm.mk, Zpz_sc00001.1.g01810.1.sm.mk, Zpz_sc00433.1.g00130.1.sm.mkhc, Zpz_sc01417.1.g00040.1.am.mk, Zpz_sc02598.1.g00070.1.am.mk, Zpz_sc01112.1.g00020.1.sm.mk, Zpz_sc00539.1.g00290.1.am.mk, Zpz_sc00448.1.g00270.1.sm.mkhc, Zpz_sc02837.1.g00030.1.am.mk, Zpz_sc02463.1.g00150.1.sm.mkhc, Zpz_sc00003.1.g00670.1.sm.mkhc, Zpz_sc02131.1.g00110.1.sm.mkhc, Zpz_sc01998.1.g00030.1.sm.mk, Zpz_sc01812.1.g00040.1.am.mkhc, Zpz_sc00053.1.g00580.1.sm.mk, Zpz_sc00713.1.g00260.1.am.mk, Zpz_sc03217.1.g00020.1.am.mk, Zpz_sc00200.1.g00460.1.sm.mkhc, Zpz_sc01134.1.g00090.1.am.mk, Zpz_sc01258.1.g00120.1.sm.mkhc, Zpz_sc03995.1.g00050.1.sm.mk, Zpz_sc01212.1.g00190.1.sm.mkhc,
Zpz_sc00275.1.g00170.1.sm.mk, Zpz_sc01514.1.g00040.1.am.mk, Zpz_sc01790.1.g00070.1.sm.mk, Zpz_sc02331.1.g00090.1.am.mk, Zpz_sc00088.1.g00390.1.am.mkhc, Zpz_sc01092.1.g00170.1.am.mk, Zpz_sc00912.1.g00240.1.sm.mkhc, Zpz_sc02362.1.g00140.1.sm.mk, Zpz_sc01085.1.g00180.1.sm.mkhc, Zpz_sc02774.1.g00010.1.am.mk, Zpz_sc01419.1.g00040.1.sm.mk, Zpz_sc00699.1.g00060.1.sm.mk, Zpz_sc02251.1.g00010.1.am.mk, Zpz_sc00067.1.g00270.1.sm.mk, Zpz_sc00020.1.g00140.1.sm.mkhc, Zpz_sc00398.1.g00250.1.sm.mkhc, Zpz_sc02036.1.g00080.1.sm.mkhc, Zpz_sc00888.1.g00140.1.am.mkhc, Zpz_sc00560.1.g00090.1.sm.mk, Zpz_sc02111.1.g00100.1.am.mk, Zpz_sc00007.1.g00720.1.am.mk, Zpz_sc01533.1.g00070.1.am.mk, Zpz_sc00521.1.g00130.1.sm.mk, Zpz_sc03463.1.g00060.1.am.mk, Zpz_sc02373.1.g00030.1.sm.mkhc,
Zpz_sc00088.1.g00660.1.sm.mkhc, Zpz_sc00029.1.g00600.1.sm.mkhc, Zpz_sc00317.1.g00090.1.sm.mkhc, Zpz_sc01425.1.g00100.1.sm.mk, Zpz_sc00015.1.g00710.1.am.mkhc, Zpz_sc00150.1.g00450.1.sm.mkhc, Zpz_sc00410.1.g00280.1.sm.mkhc, Zpz_sc01190.1.g00210.1.am.mk, Zpz_sc02670.1.g00040.1.sm.mkhc, Zpz_sc01118.1.g00140.1.sm.mk, Zpz_sc00033.1.g00770.1.sm.mkhc, Zpz_sc00096.1.g00520.1.sm.mk, Zpz_sc02452.1.g00110.1.am.mk, Zpz_sc00022.1.g00510.1.sm.mkhc, Zpz_sc00130.1.g00320.1.sm.mkhc, Zpz_sc01365.1.g00150.1.sm.mkhc, Zpz_sc00528.1.g00020.1.am.mk, Zpz_sc02569.1.g00020.1.am.mk, Zpz_sc00661.1.g00360.1.sm.mkhc, Zpz_sc01283.1.g00020.1.sm.mkhc, Zpz_sc02108.1.g00030.1.am.mk, Zpz_sc01686.1.g00030.1.am.mkhc, Zpz_sc00654.1.g00150.1.am.mk, Zpz_sc01668.1.g00130.1.sm.mk, Zpz_sc00947.1.g00180.1.sm.mkhc,
Zpz_sc02775.1.g00020.1.sm.mk, Zpz_sc04141.1.g00030.1.sm.mk, Zpz_sc02091.1.g00010.1.sm.mkhc, Zpz_sc03437.1.g00010.1.sm.mkhc, Zpz_sc00657.1.g00220.1.am.mkhc, Zpz_sc00543.1.g00050.1.sm.mkhc, Zpz_sc01087.1.g00240.1.sm.mkhc, Zpz_sc00109.1.g00420.1.am.mk, Zpz_sc00024.1.g00200.1.sm.mk, Zpz_sc00101.1.g00110.1.am.mk, Zpz_sc01556.1.g00120.1.sm.mkhc, Zpz_sc00496.1.g00150.1.sm.mkhc, Zpz_sc02423.1.g00010.1.sm.mk, Zpz_sc00032.1.g00480.1.sm.mkhc, Zpz_sc00119.1.g00540.1.sm.mk, Zpz_sc00560.1.g00080.1.sm.mkhc, Zpz_sc02569.1.g00050.1.sm.mkhc, Zpz_sc00048.1.g00630.1.sm.mk, Zpz_sc00486.1.g00300.1.am.mk, Zpz_sc02084.1.g00010.1.am.mk, Zpz_sc00986.1.g00160.1.am.mk, Zpz_sc01577.1.g00090.1.am.mkhc, Zpz_sc01221.1.g00100.1.sm.mkhc, Zpz_sc01742.1.g00160.1.am.mk, Zpz_sc00332.1.g00010.1.sm.mkhc,
Zpz_sc00476.1.g00190.1.sm.mkhc, Zpz_sc00020.1.g00730.1.sm.mkhc, Zpz_sc01581.1.g00040.1.am.mkhc, Zpz_sc00064.1.g00440.1.am.mkhc, Zpz_sc02204.1.g00110.1.sm.mkhc, Zpz_sc03337.1.g00060.1.sm.mkhc, Zpz_sc01008.1.g00120.1.am.mk, Zpz_sc01401.1.g00150.1.am.mk, Zpz_sc00209.1.g00060.1.sm.mkhc, Zpz_sc00838.1.g00060.1.sm.mkhc, Zpz_sc04849.1.g00020.1.sm.mk, Zpz_sc02307.1.g00120.1.am.mkhc, Zpz_sc00745.1.g00230.1.sm.mkhc, Zpz_sc02610.1.g00060.1.am.mk, Zpz_sc01019.1.g00060.1.sm.mkhc, Zpz_sc02137.1.g00040.1.sm.mkhc, Zpz_sc00812.1.g00060.1.am.mk, Zpz_sc00262.1.g00040.1.sm.mk, Zpz_sc04150.1.g00020.1.am.mkhc, Zpz_sc00007.1.g00620.1.sm.mk, Zpz_sc01202.1.g00140.1.am.mkhc, Zpz_sc01258.1.g00170.1.sm.mkhc, Zpz_sc00001.1.g02770.1.am.mk, Zpz_sc03315.1.g00070.1.am.mk, Zpz_sc02421.1.g00040.1.sm.mk,
Zpz_sc00576.1.g00160.1.sm.mkhc, Zpz_sc00823.1.g00200.1.sm.mk, Zpz_sc00047.1.g00640.1.sm.mkhc, Zpz_sc00002.1.g00780.1.sm.mkhc, Zpz_sc00060.1.g00370.1.sm.mkhc, Zpz_sc00168.1.g00430.1.sm.mk, Zpz_sc02991.1.g00020.1.sm.mkhc, Zpz_sc04378.1.g00030.1.sm.mkhc, Zpz_sc00148.1.g00540.1.sm.mk, Zpz_sc00709.1.g00240.1.sm.mkhc, Zpz_sc01135.1.g00010.1.sm.mkhc, Zpz_sc00278.1.g00150.1.sm.mk, Zpz_sc00592.1.g00060.1.sm.mk, Zpz_sc00011.1.g00580.1.sm.mk, Zpz_sc01228.1.g00030.1.sm.mk, Zpz_sc01894.1.g00040.1.am.mk, Zpz_sc02451.1.g00040.1.sm.mkhc, Zpz_sc00065.1.g00360.1.sm.mk, Zpz_sc02577.1.g00060.1.sm.mk, Zpz_sc00653.1.g00070.1.sm.mkhc, Zpz_sc03882.1.g00030.1.sm.mkhc, Zpz_sc01042.1.g00030.1.sm.mk, Zpz_sc00361.1.g00050.1.am.mk, Zpz_sc00907.1.g00240.1.am.mk, Zpz_sc02126.1.g00050.1.sm.mkhc,
Zpz_sc00370.1.g00150.1.am.mk, Zpz_sc00911.1.g00230.1.am.mk, Zpz_sc00655.1.g00050.1.am.mk, Zpz_sc01966.1.g00030.1.sm.mk, Zpz_sc00505.1.g00110.1.am.mk, Zpz_sc01617.1.g00020.1.am.mkhc, Zpz_sc00366.1.g00080.1.am.mk, Zpz_sc00110.1.g00350.1.am.mk, Zpz_sc00197.1.g00200.1.sm.mk, Zpz_sc01700.1.g00050.1.am.mk, Zpz_sc00644.1.g00140.1.sm.mk, Zpz_sc02477.1.g00090.1.am.mk, Zpz_sc00002.1.g01380.1.am.mk, Zpz_sc00097.1.g00340.1.am.mk, Zpz_sc00364.1.g00040.1.sm.mk, Zpz_sc01710.1.g00090.1.sm.mk, Zpz_sc00048.1.g00350.1.sm.mk, Zpz_sc01394.1.g00080.1.am.mk, Zpz_sc00834.1.g00150.1.sm.mkhc, Zpz_sc00119.1.g00060.1.am.mk, Zpz_sc00371.1.g00190.1.sm.mk, Zpz_sc01092.1.g00200.1.sm.mkhc, Zpz_sc02069.1.g00140.1.am.mkhc, Zpz_sc00811.1.g00020.1.am.mk, Zpz_sc00318.1.g00280.1.sm.mkhc,
Zpz_sc00097.1.g00150.1.sm.mkhc, Zpz_sc03074.1.g00090.1.sm.mkhc, Zpz_sc00032.1.g00340.1.am.mk, Zpz_sc00628.1.g00360.1.sm.mk, Zpz_sc00815.1.g00090.1.sm.mkhc, Zpz_sc00816.1.g00330.1.am.mk, Zpz_sc04192.1.g00030.1.am.mk, Zpz_sc01699.1.g00050.1.am.mk, Zpz_sc01957.1.g00100.1.sm.mkhc, Zpz_sc03188.1.g00020.1.sm.mkhc, Zpz_sc02352.1.g00080.1.sm.mkhc, Zpz_sc02133.1.g00140.1.am.mkhc, Zpz_sc00268.1.g00400.1.am.mk, Zpz_sc00865.1.g00080.1.sm.mkhc, Zpz_sc00002.1.g00720.1.am.mkhc, Zpz_sc01130.1.g00050.1.am.mk, Zpz_sc03412.1.g00010.1.am.mk, Zpz_sc01681.1.g00130.1.sm.mkhc, Zpz_sc02453.1.g00060.1.sm.mk, Zpz_sc03280.1.g00030.1.sm.mk, Zpz_sc01392.1.g00060.1.sm.mkhc, Zpz_sc00196.1.g00130.1.sm.mk, Zpz_sc01656.1.g00040.1.sm.mkhc, Zpz_sc00033.1.g00380.1.sm.mkhc, Zpz_sc00253.1.g00320.1.sm.mkhc,
Zpz_sc00097.1.g00550.1.sm.mkhc, Zpz_sc00180.1.g00250.1.sm.mkhc, Zpz_sc01047.1.g00160.1.sm.mkhc, Zpz_sc00426.1.g00330.1.sm.mk, Zpz_sc00839.1.g00030.1.sm.mkhc, Zpz_sc01717.1.g00140.1.sm.mk, Zpz_sc01329.1.g00090.1.sm.mk, Zpz_sc02314.1.g00020.1.sm.mkhc, Zpz_sc00005.1.g00250.1.am.mkhc, Zpz_sc00003.1.g02120.1.am.mk, Zpz_sc01270.1.g00040.1.sm.mkhc, Zpz_sc02755.1.g00030.1.sm.mkhc, Zpz_sc03030.1.g00050.1.sm.mkhc, Zpz_sc00713.1.g00270.1.am.mk, Zpz_sc00141.1.g00080.1.sm.mkhc, Zpz_sc01254.1.g00190.1.am.mk, Zpz_sc00534.1.g00170.1.sm.mkhc, Zpz_sc02946.1.g00020.1.am.mk, Zpz_sc01518.1.g00020.1.sm.mkhc, Zpz_sc01532.1.g00050.1.sm.mkhc, Zpz_sc03117.1.g00060.1.sm.mk, Zpz_sc01724.1.g00070.1.am.mk, Zpz_sc00633.1.g00410.1.am.mk, Zpz_sc02770.1.g00100.1.am.mk, Zpz_sc00245.1.g00170.1.am.mk,
Zpz_sc01720.1.g00020.1.am.mkhc, Zpz_sc00050.1.g00060.1.sm.mkhc, Zpz_sc05044.1.g00010.1.es.mkhc, Zpz_sc01150.1.g00080.1.sm.mkhc, Zpz_sc00867.1.g00030.1.am.mk, Zpz_sc01660.1.g00110.1.sm.mk, Zpz_sc00355.1.g00320.1.sm.mkhc, Zpz_sc00278.1.g00460.1.sm.mkhc, Zpz_sc00695.1.g00220.1.sm.mkhc, Zpz_sc02614.1.g00050.1.sm.mkhc, Zpz_sc03614.1.g00020.1.sm.mk, Zpz_sc00001.1.g02400.1.sm.mk, Zpz_sc04388.1.g00010.1.sm.mkhc, Zpz_sc00433.1.g00190.1.sm.mkhc, Zpz_sc00024.1.g00040.1.am.mk, Zpz_sc01056.1.g00070.1.sm.mkhc, Zpz_sc00917.1.g00080.1.am.mk, Zpz_sc01579.1.g00190.1.am.mk, Zpz_sc01111.1.g00030.1.am.mk, Zpz_sc02091.1.g00020.1.am.mk, Zpz_sc03865.1.g00070.1.am.mk, Zpz_sc01660.1.g00120.1.sm.mkhc, Zpz_sc00998.1.g00090.1.sm.mkhc, Zpz_sc02458.1.g00070.1.sm.mk, Zpz_sc03448.1.g00010.1.am.mk,
Zpz_sc00774.1.g00260.1.sm.mkhc, Zpz_sc00719.1.g00060.1.sm.mkhc, Zpz_sc02356.1.g00080.1.sm.mk, Zpz_sc00146.1.g00530.1.sm.mkhc, Zpz_sc00194.1.g00420.1.sm.mkhc, Zpz_sc00032.1.g00040.1.sm.mk, Zpz_sc00890.1.g00010.1.sm.mk, Zpz_sc01442.1.g00070.1.sm.mkhc, Zpz_sc01493.1.g00060.1.sm.mk, Zpz_sc03116.1.g00060.1.am.mk, Zpz_sc00881.1.g00090.1.sm.mk, Zpz_sc03501.1.g00060.1.am.mk, Zpz_sc01314.1.g00010.1.am.mk, Zpz_sc02242.1.g00090.1.sm.mk, Zpz_sc00041.1.g00080.1.am.mk, Zpz_sc01742.1.g00170.1.sm.mk, Zpz_sc00477.1.g00040.1.sm.mk, Zpz_sc00709.1.g00230.1.sm.mk, Zpz_sc00310.1.g00110.1.es.mkhc, Zpz_sc02953.1.g00040.1.sm.mkhc, Zpz_sc01251.1.g00110.1.sm.mkhc, Zpz_sc03528.1.g00050.1.am.mk, Zpz_sc00050.1.g00170.1.sm.mk, Zpz_sc00434.1.g00030.1.sm.mkhc, Zpz_sc00277.1.g00260.1.sm.mkhc,
Zpz_sc00012.1.g00620.1.am.mk, Zpz_sc00077.1.g00850.1.sm.mkhc, Zpz_sc00628.1.g00160.1.sm.mk, Zpz_sc03407.1.g00060.1.sm.mk, Zpz_sc00839.1.g00020.1.sm.mkhc, Zpz_sc00985.1.g00110.1.sm.mkhc, Zpz_sc01705.1.g00030.1.sm.mk, Zpz_sc03353.1.g00020.1.sm.mkhc, Zpz_sc03217.1.g00010.1.am.mk, Zpz_sc03384.1.g00010.1.am.mk, Zpz_sc00081.1.g00040.1.am.mk, Zpz_sc04412.1.g00040.1.sm.mk, Zpz_sc00652.1.g00230.1.sm.mkhc, Zpz_sc01283.1.g00100.1.am.mk, Zpz_sc00020.1.g00960.1.sm.mk, Zpz_sc01364.1.g00030.1.am.mkhc, Zpz_sc01087.1.g00090.1.am.mk, Zpz_sc00721.1.g00140.1.sm.mkhc, Zpz_sc01369.1.g00140.1.sm.mkhc, Zpz_sc02395.1.g00070.1.sm.mkhc, Zpz_sc01727.1.g00180.1.sm.mk, Zpz_sc02088.1.g00100.1.sm.mkhc, Zpz_sc02265.1.g00050.1.am.mk, Zpz_sc00412.1.g00090.1.sm.mk, Zpz_sc01330.1.g00130.1.sm.mk,
Zpz_sc00060.1.g00480.1.sm.mkhc, Zpz_sc01161.1.g00100.1.sm.mk, Zpz_sc00547.1.g00020.1.am.mk, Zpz_sc00055.1.g00740.1.sm.mkhc, Zpz_sc00107.1.g00400.1.am.mk, Zpz_sc00460.1.g00250.1.am.mk, Zpz_sc02560.1.g00080.1.sm.mkhc, Zpz_sc03599.1.g00010.1.am.mk, Zpz_sc00238.1.g00550.1.sm.mk, Zpz_sc02220.1.g00020.1.sm.mk, Zpz_sc00760.1.g00350.1.sm.mkhc, Zpz_sc00669.1.g00120.1.sm.mkhc, Zpz_sc02681.1.g00080.1.am.mk, Zpz_sc01605.1.g00030.1.sm.mk, Zpz_sc01080.1.g00250.1.am.mk, Zpz_sc00290.1.g00090.1.am.mk, Zpz_sc00234.1.g00440.1.sm.mk, Zpz_sc00030.1.g00500.1.sm.mk, Zpz_sc01699.1.g00060.1.sm.mk, Zpz_sc00931.1.g00150.1.sm.mk, Zpz_sc00569.1.g00100.1.sm.mk, Zpz_sc00744.1.g00150.1.am.mk, Zpz_sc04359.1.g00030.1.am.mk, Zpz_sc01521.1.g00080.1.sm.mkhc, Zpz_sc00141.1.g00430.1.am.mk,
Zpz_sc00697.1.g00290.1.sm.mkhc, Zpz_sc00234.1.g00060.1.sm.mk, Zpz_sc00209.1.g00410.1.sm.mk, Zpz_sc00589.1.g00030.1.am.mk, Zpz_sc00873.1.g00100.1.sm.mk, Zpz_sc00361.1.g00060.1.sm.mk, Zpz_sc01088.1.g00180.1.sm.mkhc, Zpz_sc01287.1.g00140.1.am.mkhc, Zpz_sc00389.1.g00210.1.am.mk, Zpz_sc00164.1.g00250.1.sm.mk, Zpz_sc00259.1.g00500.1.am.mk, Zpz_sc00470.1.g00070.1.am.mk, Zpz_sc01115.1.g00250.1.sm.mkhc, Zpz_sc00267.1.g00280.1.sm.mk, Zpz_sc01617.1.g00030.1.am.mk, Zpz_sc03830.1.g00040.1.sm.mkhc, Zpz_sc01489.1.g00120.1.sm.mkhc, Zpz_sc00155.1.g00570.1.sm.mk, Zpz_sc05183.1.g00010.1.am.mk, Zpz_sc02144.1.g00150.1.am.mk, Zpz_sc03080.1.g00100.1.am.mk, Zpz_sc00031.1.g00380.1.sm.mkhc, Zpz_sc00299.1.g00140.1.am.mk, Zpz_sc04755.1.g00030.1.sm.mk, Zpz_sc00052.1.g00200.1.sm.mk,
Zpz_sc00555.1.g00200.1.sm.mkhc, Zpz_sc01419.1.g00030.1.am.mk, Zpz_sc03544.1.g00030.1.am.mk, Zpz_sc01212.1.g00010.1.sm.mkhc, Zpz_sc00858.1.g00090.1.sm.mk, Zpz_sc00289.1.g00050.1.sm.mk, Zpz_sc02095.1.g00110.1.sm.mk, Zpz_sc00581.1.g00190.1.am.mk, Zpz_sc01392.1.g00020.1.sm.mkhc, Zpz_sc01611.1.g00120.1.am.mk, Zpz_sc01416.1.g00090.1.sm.mkhc, Zpz_sc00861.1.g00110.1.am.mk, Zpz_sc00245.1.g00020.1.am.mk, Zpz_sc00026.1.g01070.1.sm.mkhc, Zpz_sc00433.1.g00170.1.am.mk, Zpz_sc00851.1.g00160.1.sm.mkhc, Zpz_sc00001.1.g02810.1.sm.mk, Zpz_sc01036.1.g00060.1.am.mkhc, Zpz_sc01112.1.g00010.1.am.mk, Zpz_sc01676.1.g00070.1.am.mk, Zpz_sc01827.1.g00090.1.sm.mkhc, Zpz_sc00556.1.g00080.1.sm.mkhc, Zpz_sc00403.1.g00300.1.am.mk, Zpz_sc00086.1.g00390.1.sm.mk, Zpz_sc01913.1.g00110.1.sm.mkhc,
Zpz_sc03118.1.g00050.1.sm.mk, Zpz_sc01529.1.g00010.1.sm.mk, Zpz_sc00443.1.g00310.1.sm.mkhc, Zpz_sc00013.1.g00620.1.am.mk, Zpz_sc00275.1.g00180.1.am.mk, Zpz_sc00001.1.g00490.1.sm.mkhc, Zpz_sc00113.1.g00270.1.am.mk, Zpz_sc02688.1.g00060.1.am.mk, Zpz_sc01899.1.g00010.1.am.mk, Zpz_sc03229.1.g00090.1.sm.mk, Zpz_sc02412.1.g00010.1.am.mk, Zpz_sc01966.1.g00050.1.am.mk, Zpz_sc03038.1.g00030.1.am.mk, Zpz_sc00234.1.g00450.1.sm.mk, Zpz_sc05322.1.g00030.1.am.mk, Zpz_sc00020.1.g01000.1.sm.mkhc, Zpz_sc00239.1.g00380.1.sm.mkhc, Zpz_sc00104.1.g00240.1.am.mk, Zpz_sc01331.1.g00160.1.sm.mkhc, Zpz_sc00053.1.g00560.1.sm.mkhc, Zpz_sc04119.1.g00010.1.sm.mkhc, Zpz_sc00989.1.g00050.1.sm.mkhc, Zpz_sc02173.1.g00120.1.sm.mk, Zpz_sc00714.1.g00010.1.am.mkhc, Zpz_sc00021.1.g00380.1.am.mk,
Zpz_sc03391.1.g00040.1.sm.mk, Zpz_sc00645.1.g00180.1.sm.mk, Zpz_sc01189.1.g00020.1.am.mk, Zpz_sc02720.1.g00010.1.am.mk, Zpz_sc00461.1.g00080.1.am.mk, Zpz_sc01849.1.g00090.1.sm.mkhc, Zpz_sc00145.1.g00370.1.sm.mkhc, Zpz_sc00164.1.g00050.1.sm.mkhc, Zpz_sc00072.1.g00330.1.sm.mk, Zpz_sc03057.1.g00020.1.sm.mkhc, Zpz_sc00279.1.g00590.1.sm.mk, Zpz_sc00926.1.g00090.1.am.mk, Zpz_sc00410.1.g00270.1.am.mk, Zpz_sc01918.1.g00030.1.sm.mkhc, Zpz_sc00848.1.g00010.1.sm.mk, Zpz_sc01820.1.g00070.1.sm.mk, Zpz_sc00013.1.g00630.1.am.mk, Zpz_sc00021.1.g00060.1.am.mk, Zpz_sc00306.1.g00340.1.am.mk, Zpz_sc00063.1.g00090.1.sm.mk, Zpz_sc00193.1.g00080.1.am.mk, Zpz_sc00003.1.g00080.1.sm.mk, Zpz_sc00498.1.g00030.1.am.mk, Zpz_sc00923.1.g00210.1.sm.mkhc, Zpz_sc01825.1.g00040.1.sm.mkhc,
Zpz_sc00083.1.g00390.1.am.mk, Zpz_sc00017.1.g00730.1.sm.mk, Zpz_sc00274.1.g00140.1.sm.mk, Zpz_sc01440.1.g00030.1.sm.mk, Zpz_sc00022.1.g00500.1.sm.mkhc, Zpz_sc00363.1.g00230.1.sm.mk, Zpz_sc02438.1.g00020.1.sm.mk, Zpz_sc00234.1.g00470.1.sm.mkhc, Zpz_sc00844.1.g00130.1.am.mk, Zpz_sc00109.1.g00260.1.sm.mkhc, Zpz_sc03286.1.g00070.1.sm.mkhc, Zpz_sc00017.1.g00720.1.am.mk, Zpz_sc04120.1.g00030.1.am.mkhc, Zpz_sc01611.1.g00130.1.sm.mk, Zpz_sc00544.1.g00100.1.sm.mkhc, Zpz_sc00078.1.g00080.1.am.mk, Zpz_sc00423.1.g00110.1.am.mk, Zpz_sc00225.1.g00180.1.sm.mk, Zpz_sc00277.1.g00200.1.am.mk, Zpz_sc00528.1.g00150.1.sm.mk, Zpz_sc01701.1.g00160.1.sm.mkhc, Zpz_sc01537.1.g00030.1.sm.mkhc, Zpz_sc00174.1.g00010.1.sm.mk, Zpz_sc00823.1.g00130.1.sm.mkhc, Zpz_sc00440.1.g00060.1.am.mk,
Zpz_sc00608.1.g00190.1.am.mk, Zpz_sc00338.1.g00250.1.am.mk, Zpz_sc01459.1.g00010.1.sm.mkhc, Zpz_sc03098.1.g00050.1.am.mkhc, Zpz_sc02190.1.g00110.1.sm.mkhc, Zpz_sc03910.1.g00030.1.am.mkhc, Zpz_sc00167.1.g00120.1.sm.mkhc, Zpz_sc00158.1.g00110.1.am.mk, Zpz_sc01319.1.g00010.1.am.mk, Zpz_sc01710.1.g00080.1.am.mk, Zpz_sc01697.1.g00140.1.am.mk, Zpz_sc00453.1.g00120.1.sm.mkhc, Zpz_sc00894.1.g00110.1.am.mk, Zpz_sc02044.1.g00110.1.sm.mk, Zpz_sc00923.1.g00150.1.am.mkhc, Zpz_sc02967.1.g00060.1.am.mk, Zpz_sc02157.1.g00040.1.sm.mkhc, Zpz_sc03955.1.g00010.1.am.mk, Zpz_sc00976.1.g00030.1.am.mk, Zpz_sc00944.1.g00120.1.sm.mkhc, Zpz_sc01357.1.g00110.1.am.mk, Zpz_sc00966.1.g00140.1.am.mkhc, Zpz_sc00371.1.g00420.1.sm.mk, Zpz_sc00338.1.g00140.1.sm.mkhc, Zpz_sc01139.1.g00070.1.am.mk,
Zpz_sc01860.1.g00020.1.sm.mkhc, Zpz_sc00088.1.g00380.1.am.mk, Zpz_sc01717.1.g00120.1.am.mk, Zpz_sc00830.1.g00120.1.sm.mk, Zpz_sc00048.1.g00730.1.am.mkhc, Zpz_sc02214.1.g00030.1.sm.mk, Zpz_sc04074.1.g00060.1.am.mk, Zpz_sc00569.1.g00200.1.sm.mkhc, Zpz_sc00501.1.g00120.1.am.mk, Zpz_sc00986.1.g00150.1.sm.mk, Zpz_sc00425.1.g00230.1.sm.mkhc, Zpz_sc00175.1.g00170.1.am.mk, Zpz_sc00164.1.g00260.1.sm.mkhc, Zpz_sc02391.1.g00050.1.sm.mkhc, Zpz_sc02735.1.g00050.1.am.mkhc, Zpz_sc00935.1.g00220.1.am.mk, Zpz_sc00712.1.g00220.1.sm.mkhc, Zpz_sc00980.1.g00140.1.sm.mkhc, Zpz_sc00341.1.g00170.1.sm.mkhc, Zpz_sc00015.1.g00340.1.sm.mkhc, Zpz_sc00001.1.g00200.1.am.mk, Zpz_sc00237.1.g00360.1.am.mk, Zpz_sc00526.1.g00250.1.am.mk, Zpz_sc02465.1.g00040.1.am.mk, Zpz_sc00676.1.g00150.1.sm.mkhc,
Zpz_sc00412.1.g00300.1.sm.mk, Zpz_sc00374.1.g00060.1.sm.mkhc, Zpz_sc01028.1.g00160.1.sm.mkhc, Zpz_sc04670.1.g00030.1.sm.mk, Zpz_sc00096.1.g00500.1.sm.mkhc, Zpz_sc00313.1.g00120.1.sm.mk, Zpz_sc00003.1.g00680.1.am.mk, Zpz_sc02487.1.g00010.1.am.mk, Zpz_sc00817.1.g00240.1.am.mk, Zpz_sc00187.1.g00130.1.am.mk, Zpz_sc00935.1.g00060.1.sm.mkhc, Zpz_sc02098.1.g00050.1.am.mkhc, Zpz_sc05103.1.g00010.1.am.mk, Zpz_sc02245.1.g00020.1.sm.mk, Zpz_sc00581.1.g00040.1.am.mk, Zpz_sc01830.1.g00120.1.am.mk, Zpz_sc03769.1.g00050.1.sm.mk, Zpz_sc00636.1.g00070.1.sm.mk, Zpz_sc00286.1.g00430.1.sm.mk, Zpz_sc01365.1.g00160.1.am.mk, Zpz_sc01496.1.g00030.1.am.mk, Zpz_sc01323.1.g00070.1.sm.mkhc, Zpz_sc00148.1.g00400.1.am.mkhc, Zpz_sc00278.1.g00440.1.am.mkhc, Zpz_sc02038.1.g00010.1.am.mk,
Zpz_sc00016.1.g00030.1.sm.mkhc, Zpz_sc01852.1.g00070.1.am.mk, Zpz_sc01134.1.g00220.1.sm.mk, Zpz_sc01045.1.g00170.1.am.mk, Zpz_sc00382.1.g00280.1.sm.mkhc, Zpz_sc02410.1.g00080.1.sm.mkhc, Zpz_sc02589.1.g00030.1.am.mk, Zpz_sc00276.1.g00170.1.am.mk, Zpz_sc02851.1.g00070.1.am.mk, Zpz_sc00767.1.g00050.1.sm.mkhc, Zpz_sc01181.1.g00090.1.sm.mk, Zpz_sc00559.1.g00230.1.sm.mk, Zpz_sc02864.1.g00040.1.sm.mk, Zpz_sc00313.1.g00130.1.am.mk, Zpz_sc02481.1.g00120.1.sm.mk, Zpz_sc00027.1.g00570.1.sm.mkhc, Zpz_sc00033.1.g00360.1.am.mk, Zpz_sc03243.1.g00050.1.am.mk, Zpz_sc00780.1.g00250.1.sm.mk, Zpz_sc00150.1.g00230.1.am.mk, Zpz_sc02010.1.g00100.1.sm.mkhc, Zpz_sc02354.1.g00010.1.am.mk, Zpz_sc00906.1.g00110.1.sm.mkhc, Zpz_sc01719.1.g00150.1.sm.mk, Zpz_sc00365.1.g00180.1.sm.mkhc,
Zpz_sc04056.1.g00030.1.am.mk, Zpz_sc02513.1.g00050.1.sm.mk, Zpz_sc02195.1.g00010.1.am.mk, Zpz_sc04639.1.g00040.1.am.mk, Zpz_sc04136.1.g00060.1.sm.mk, Zpz_sc00036.1.g00190.1.sm.mkhc, Zpz_sc00072.1.g00480.1.sm.mkhc, Zpz_sc01689.1.g00190.1.am.mk, Zpz_sc01128.1.g00190.1.sm.mkhc, Zpz_sc02905.1.g00050.1.sm.mk, Zpz_sc00053.1.g00010.1.am.mk, Zpz_sc00522.1.g00100.1.sm.mkhc, Zpz_sc00061.1.g00220.1.sm.mk, Zpz_sc00165.1.g00520.1.am.mk, Zpz_sc00472.1.g00180.1.sm.mkhc, Zpz_sc03448.1.g00020.1.sm.mkhc, Zpz_sc04127.1.g00070.1.am.mk, Zpz_sc00817.1.g00230.1.sm.mkhc, Zpz_sc00801.1.g00170.1.sm.mkhc, Zpz_sc00826.1.g00010.1.sm.mk, Zpz_sc00361.1.g00080.1.sm.mkhc, Zpz_sc00524.1.g00040.1.sm.mkhc, Zpz_sc00563.1.g00030.1.am.mk, Zpz_sc00263.1.g00320.1.am.mkhc, Zpz_sc03988.1.g00050.1.sm.mk,
Zpz_sc00951.1.g00050.1.sm.mkhc, Zpz_sc00460.1.g00140.1.sm.mkhc, Zpz_sc02319.1.g00110.1.sm.mk, Zpz_sc01689.1.g00150.1.sm.mkhc, Zpz_sc00095.1.g00030.1.sm.mkhc, Zpz_sc00371.1.g00410.1.sm.mkhc, Zpz_sc00839.1.g00080.1.sm.mk, Zpz_sc00244.1.g00320.1.sm.mkhc, Zpz_sc00161.1.g00240.1.am.mkhc, Zpz_sc03865.1.g00080.1.sm.mkhc, Zpz_sc00327.1.g00090.1.sm.mkhc, Zpz_sc00517.1.g00130.1.am.mk, Zpz_sc01078.1.g00290.1.am.mk, Zpz_sc00092.1.g00470.1.am.mkhc, Zpz_sc00119.1.g00050.1.am.mk, Zpz_sc00591.1.g00220.1.am.mkhc, Zpz_sc02312.1.g00100.1.am.mk, Zpz_sc03054.1.g00030.1.sm.mk, Zpz_sc00060.1.g00510.1.sm.mk, Zpz_sc01947.1.g00060.1.sm.mkhc, Zpz_sc00187.1.g00140.1.am.mk, Zpz_sc00077.1.g00860.1.am.mk, Zpz_sc01776.1.g00090.1.sm.mk, Zpz_sc02620.1.g00010.1.sm.mk, Zpz_sc04586.1.g00030.1.am.mkhc,
Zpz_sc00022.1.g00520.1.am.mk, Zpz_sc00001.1.g00530.1.sm.mkhc, Zpz_sc00941.1.g00060.1.sm.mk, Zpz_sc02549.1.g00020.1.sm.mkhc, Zpz_sc00713.1.g00060.1.am.mkhc, Zpz_sc04811.1.g00040.1.am.mk, Zpz_sc02498.1.g00130.1.am.mk, Zpz_sc00703.1.g00210.1.am.mk, Zpz_sc01394.1.g00100.1.am.mk, Zpz_sc00398.1.g00060.1.sm.mkhc, Zpz_sc03475.1.g00060.1.am.mkhc, Zpz_sc00476.1.g00020.1.am.mk, Zpz_sc00923.1.g00160.1.am.mk, Zpz_sc00314.1.g00490.1.sm.mk, Zpz_sc00168.1.g00100.1.sm.mkhc, Zpz_sc00031.1.g00370.1.sm.mkhc, Zpz_sc00505.1.g00100.1.am.mk, Zpz_sc00911.1.g00240.1.am.mk, Zpz_sc01901.1.g00170.1.sm.mkhc, Zpz_sc00655.1.g00080.1.sm.mk, Zpz_sc01162.1.g00150.1.am.mkhc, Zpz_sc00278.1.g00320.1.sm.mkhc, Zpz_sc00065.1.g00350.1.sm.mkhc, Zpz_sc01221.1.g00070.1.sm.mk, Zpz_sc01826.1.g00060.1.sm.mkhc,
Zpz_sc00001.1.g02860.1.sm.mkhc, Zpz_sc03117.1.g00010.1.sm.mk, Zpz_sc01379.1.g00120.1.am.mkhc, Zpz_sc00281.1.g00550.1.am.mk, Zpz_sc00148.1.g00410.1.am.mkhc, Zpz_sc00027.1.g00580.1.sm.mk, Zpz_sc01078.1.g00280.1.sm.mk, Zpz_sc00605.1.g00100.1.am.mkhc, Zpz_sc00219.1.g00240.1.am.mk, Zpz_sc03423.1.g00010.1.am.mk, Zpz_sc00002.1.g01080.1.sm.mkhc, Zpz_sc01921.1.g00090.1.sm.mkhc, Zpz_sc00003.1.g00070.1.am.mk, Zpz_sc00004.1.g00540.1.am.mk, Zpz_sc04408.1.g00030.1.sm.mkhc, Zpz_sc00793.1.g00140.1.sm.mk, Zpz_sc00016.1.g01480.1.sm.mk, Zpz_sc03913.1.g00010.1.sm.mk, Zpz_sc03509.1.g00040.1.am.mk, Zpz_sc00793.1.g00080.1.sm.mkhc, Zpz_sc01843.1.g00090.1.am.mk, Zpz_sc00121.1.g00250.1.sm.mkhc, Zpz_sc00721.1.g00120.1.sm.mkhc, Zpz_sc00257.1.g00350.1.sm.mkhc, Zpz_sc01922.1.g00020.1.sm.mk,
Zpz_sc04849.1.g00010.1.sm.mkhc, Zpz_sc00441.1.g00180.1.sm.mkhc, Zpz_sc01202.1.g00150.1.am.mk, Zpz_sc00721.1.g00110.1.am.mk, Zpz_sc00155.1.g00170.1.sm.mkhc, Zpz_sc01060.1.g00030.1.sm.mkhc, Zpz_sc01553.1.g00020.1.am.mk, Zpz_sc00911.1.g00060.1.sm.mkhc, Zpz_sc02713.1.g00030.1.sm.mkhc, Zpz_sc01121.1.g00040.1.am.mk, Zpz_sc00210.1.g00420.1.sm.mk, Zpz_sc00529.1.g00270.1.sm.mk, Zpz_sc01036.1.g00090.1.am.mk, Zpz_sc00418.1.g00180.1.sm.mk, Zpz_sc03061.1.g00010.1.sm.mkhc, Zpz_sc00239.1.g00410.1.am.mk, Zpz_sc02471.1.g00020.1.es.mkhc, Zpz_sc03655.1.g00020.1.sm.mkhc, Zpz_sc03818.1.g00060.1.sm.mkhc, Zpz_sc02430.1.g00050.1.sm.mk, Zpz_sc00003.1.g02020.1.sm.mk, Zpz_sc01043.1.g00110.1.am.mkhc, Zpz_sc00223.1.g00110.1.sm.mkhc, Zpz_sc01228.1.g00020.1.am.mk, Zpz_sc03085.1.g00070.1.am.mkhc,
Zpz_sc00443.1.g00160.1.sm.mkhc, Zpz_sc00031.1.g00870.1.es.mkhc, Zpz_sc02357.1.g00030.1.sm.mk, Zpz_sc00438.1.g00280.1.sm.mk, Zpz_sc00966.1.g00280.1.sm.mkhc, Zpz_sc00551.1.g00100.1.sm.mkhc, Zpz_sc00356.1.g00060.1.am.mk, Zpz_sc01430.1.g00030.1.am.mk, Zpz_sc00234.1.g00140.1.sm.mkhc, Zpz_sc04026.1.g00010.1.am.mk, Zpz_sc01527.1.g00100.1.sm.mkhc, Zpz_sc04310.1.g00030.1.am.mk, Zpz_sc00665.1.g00210.1.am.mk, Zpz_sc01860.1.g00110.1.sm.mk, Zpz_sc03690.1.g00020.1.sm.mkhc, Zpz_sc00588.1.g00070.1.am.mkhc, Zpz_sc01498.1.g00130.1.sm.mk, Zpz_sc00018.1.g00360.1.sm.mkhc, Zpz_sc00382.1.g00320.1.sm.mkhc, Zpz_sc00699.1.g00420.1.sm.mkhc, Zpz_sc00918.1.g00090.1.am.mk, Zpz_sc00443.1.g00230.1.sm.mkhc, Zpz_sc00398.1.g00330.1.sm.mkhc, Zpz_sc01003.1.g00110.1.sm.mkhc, Zpz_sc01762.1.g00020.1.am.mk,
Zpz_sc00408.1.g00090.1.am.mk, Zpz_sc01762.1.g00010.1.am.mk, Zpz_sc00897.1.g00210.1.sm.mkhc, Zpz_sc03716.1.g00030.1.sm.mkhc, Zpz_sc01230.1.g00240.1.am.mk, Zpz_sc01337.1.g00090.1.sm.mk, Zpz_sc00259.1.g00490.1.sm.mk, Zpz_sc00321.1.g00010.1.sm.mkhc, Zpz_sc00109.1.g00410.1.am.mk, Zpz_sc01605.1.g00060.1.sm.mkhc, Zpz_sc00448.1.g00070.1.am.mk, Zpz_sc00187.1.g00390.1.sm.mkhc, Zpz_sc02655.1.g00030.1.am.mkhc, Zpz_sc00143.1.g00020.1.sm.mk, Zpz_sc00911.1.g00040.1.am.mk, Zpz_sc04315.1.g00010.1.sm.mkhc, Zpz_sc01003.1.g00180.1.am.mk, Zpz_sc00327.1.g00080.1.sm.mk, Zpz_sc01036.1.g00080.1.sm.mk, Zpz_sc01588.1.g00050.1.sm.mk, Zpz_sc00246.1.g00220.1.am.mk, Zpz_sc00148.1.g00530.1.sm.mk, Zpz_sc00804.1.g00040.1.sm.mkhc, Zpz_sc00800.1.g00250.1.sm.mkhc, Zpz_sc00121.1.g00240.1.sm.mk,
Zpz_sc00746.1.g00190.1.sm.mk, Zpz_sc00130.1.g00270.1.sm.mkhc, Zpz_sc01713.1.g00070.1.sm.mk, Zpz_sc00658.1.g00170.1.es.mkhc, Zpz_sc02162.1.g00020.1.am.mk, Zpz_sc00336.1.g00440.1.sm.mkhc, Zpz_sc00020.1.g00170.1.am.mk, Zpz_sc02065.1.g00030.1.am.mkhc, Zpz_sc00258.1.g00110.1.am.mk, Zpz_sc00393.1.g00170.1.sm.mkhc, Zpz_sc01032.1.g00190.1.am.mk, Zpz_sc05169.1.g00030.1.sm.mkhc, Zpz_sc01019.1.g00070.1.am.mk, Zpz_sc01185.1.g00220.1.sm.mkhc, Zpz_sc00487.1.g00070.1.am.mk, Zpz_sc01309.1.g00060.1.sm.mkhc, Zpz_sc02733.1.g00040.1.sm.mk, Zpz_sc03590.1.g00060.1.sm.mkhc, Zpz_sc00744.1.g00140.1.sm.mk, Zpz_sc02569.1.g00040.1.am.mk, Zpz_sc00206.1.g00190.1.am.mk, Zpz_sc01220.1.g00070.1.am.mk, Zpz_sc01080.1.g00240.1.am.mkhc, Zpz_sc00058.1.g00750.1.sm.mk, Zpz_sc00362.1.g00210.1.sm.mkhc,
Zpz_sc01502.1.g00130.1.am.mk, Zpz_sc01128.1.g00200.1.am.mk, Zpz_sc00160.1.g00390.1.sm.mkhc, Zpz_sc00045.1.g00700.1.sm.mkhc, Zpz_sc00077.1.g00690.1.sm.mk, Zpz_sc00060.1.g00220.1.am.mk, Zpz_sc00764.1.g00090.1.sm.mkhc, Zpz_sc01879.1.g00140.1.sm.mkhc, Zpz_sc00015.1.g00320.1.am.mk, Zpz_sc00477.1.g00030.1.am.mkhc, Zpz_sc00032.1.g00020.1.am.mk, Zpz_sc00240.1.g00010.1.am.mk, Zpz_sc02092.1.g00170.1.sm.mkhc, Zpz_sc02116.1.g00080.1.sm.mkhc, Zpz_sc00125.1.g00210.1.am.mk, Zpz_sc01536.1.g00140.1.sm.mk, Zpz_sc00008.1.g01440.1.am.mk, Zpz_sc00151.1.g00030.1.am.mk, Zpz_sc03283.1.g00020.1.sm.mkhc, Zpz_sc02342.1.g00020.1.sm.mkhc, Zpz_sc02206.1.g00120.1.sm.mk, Zpz_sc01713.1.g00120.1.sm.mkhc, Zpz_sc00646.1.g00150.1.sm.mkhc, Zpz_sc00625.1.g00050.1.sm.mk, Zpz_sc02069.1.g00030.1.sm.mkhc,
Zpz_sc01795.1.g00020.1.sm.mk, Zpz_sc01738.1.g00040.1.sm.mkhc, Zpz_sc01230.1.g00220.1.am.mkhc, Zpz_sc00140.1.g00320.1.sm.mkhc, Zpz_sc01496.1.g00020.1.am.mk, Zpz_sc00001.1.g03220.1.am.mk, Zpz_sc03215.1.g00020.1.am.mk, Zpz_sc00657.1.g00210.1.sm.mkhc, Zpz_sc00702.1.g00100.1.am.mk, Zpz_sc02717.1.g00050.1.sm.mkhc, Zpz_sc00234.1.g00150.1.sm.mkhc, Zpz_sc01762.1.g00080.1.sm.mkhc, Zpz_sc01676.1.g00080.1.am.mk, Zpz_sc00644.1.g00150.1.sm.mk, Zpz_sc01331.1.g00040.1.sm.mkhc, Zpz_sc00032.1.g00630.1.am.mkhc, Zpz_sc03067.1.g00080.1.sm.mk, Zpz_sc00763.1.g00190.1.sm.mk, Zpz_sc00039.1.g00950.1.am.mkhc, Zpz_sc00001.1.g03210.1.sm.mkhc, Zpz_sc00130.1.g00250.1.sm.mkhc, Zpz_sc01801.1.g00040.1.sm.mkhc, Zpz_sc02724.1.g00060.1.sm.mkhc, Zpz_sc01154.1.g00190.1.am.mk, Zpz_sc01409.1.g00100.1.es.mkhc,
Zpz_sc00048.1.g00540.1.sm.mkhc, Zpz_sc00393.1.g00040.1.sm.mkhc, Zpz_sc03229.1.g00080.1.am.mkhc, Zpz_sc00476.1.g00030.1.am.mk, Zpz_sc00811.1.g00350.1.sm.mkhc, Zpz_sc02816.1.g00040.1.sm.mkhc, Zpz_sc03065.1.g00030.1.sm.mkhc, Zpz_sc01062.1.g00050.1.sm.mkhc, Zpz_sc01094.1.g00110.1.sm.mk, Zpz_sc01879.1.g00150.1.sm.mk, Zpz_sc00105.1.g00090.1.sm.mkhc, Zpz_sc00793.1.g00170.1.sm.mkhc, Zpz_sc00281.1.g00340.1.sm.mk, Zpz_sc01275.1.g00110.1.sm.mkhc, Zpz_sc01245.1.g00150.1.sm.mkhc, Zpz_sc00707.1.g00240.1.am.mk, Zpz_sc01368.1.g00050.1.sm.mkhc, Zpz_sc02220.1.g00010.1.am.mk, Zpz_sc01011.1.g00070.1.sm.mkhc, Zpz_sc03202.1.g00010.1.am.mk, Zpz_sc00003.1.g01110.1.am.mkhc, Zpz_sc00094.1.g00040.1.sm.mk, Zpz_sc00017.1.g00630.1.am.mkhc, Zpz_sc01401.1.g00230.1.sm.mk, Zpz_sc02713.1.g00040.1.am.mk,
Zpz_sc03551.1.g00010.1.am.mk, Zpz_sc00670.1.g00180.1.sm.mkhc, Zpz_sc00024.1.g00050.1.am.mk, Zpz_sc00004.1.g00400.1.sm.mkhc, Zpz_sc01720.1.g00070.1.sm.mkhc, Zpz_sc03929.1.g00030.1.sm.mk, Zpz_sc01591.1.g00140.1.sm.mk, Zpz_sc00889.1.g00250.1.sm.mkhc, Zpz_sc00811.1.g00360.1.sm.mkhc, Zpz_sc02571.1.g00010.1.sm.mkhc, Zpz_sc00148.1.g00170.1.sm.mkhc, Zpz_sc01696.1.g00130.1.sm.mk, Zpz_sc01095.1.g00180.1.am.mk, Zpz_sc03932.1.g00050.1.am.mk, Zpz_sc00389.1.g00380.1.am.mkhc, Zpz_sc00033.1.g00860.1.sm.mkhc, Zpz_sc02620.1.g00030.1.sm.mkhc, Zpz_sc00590.1.g00160.1.am.mkhc, Zpz_sc00077.1.g00170.1.sm.mk, Zpz_sc04074.1.g00070.1.am.mk, Zpz_sc01979.1.g00110.1.sm.mk, Zpz_sc00034.1.g00620.1.sm.mk, Zpz_sc00124.1.g00130.1.am.mk, Zpz_sc02454.1.g00120.1.am.mk, Zpz_sc00883.1.g00120.1.sm.mk,
Zpz_sc00007.1.g01830.1.am.mk, Zpz_sc00110.1.g00110.1.am.mkhc, Zpz_sc01561.1.g00060.1.am.mkhc, Zpz_sc00187.1.g00400.1.am.mk, Zpz_sc02466.1.g00050.1.sm.mkhc, Zpz_sc01569.1.g00030.1.am.mk, Zpz_sc02224.1.g00060.1.sm.mkhc, Zpz_sc00315.1.g00270.1.sm.mkhc, Zpz_sc00112.1.g00100.1.am.mk, Zpz_sc00586.1.g00070.1.sm.mkhc, Zpz_sc00808.1.g00080.1.am.mk, Zpz_sc00045.1.g00170.1.am.mkhc, Zpz_sc04136.1.g00050.1.am.mk, Zpz_sc01676.1.g00110.1.am.mk, Zpz_sc00015.1.g00700.1.am.mk, Zpz_sc03284.1.g00010.1.sm.mk, Zpz_sc02561.1.g00070.1.sm.mkhc, Zpz_sc00941.1.g00100.1.sm.mkhc, Zpz_sc03512.1.g00020.1.sm.mk, Zpz_sc01092.1.g00020.1.am.mk, Zpz_sc00951.1.g00040.1.sm.mk, Zpz_sc02561.1.g00050.1.sm.mk, Zpz_sc00055.1.g00010.1.sm.mk, Zpz_sc00220.1.g00350.1.sm.mkhc, Zpz_sc00595.1.g00160.1.sm.mk,
Zpz_sc00298.1.g00250.1.am.mk, Zpz_sc00234.1.g00050.1.sm.mk, Zpz_sc00020.1.g00550.1.sm.mkhc, Zpz_sc00027.1.g00210.1.am.mk, Zpz_sc00897.1.g00200.1.sm.mkhc, Zpz_sc00591.1.g00020.1.sm.mkhc, Zpz_sc00889.1.g00370.1.sm.mk, Zpz_sc02477.1.g00010.1.am.mk, Zpz_sc02452.1.g00100.1.am.mk, Zpz_sc00419.1.g00190.1.sm.mkhc, Zpz_sc01511.1.g00010.1.am.mk, Zpz_sc00858.1.g00180.1.am.mkhc, Zpz_sc03787.1.g00010.1.sm.mkhc, Zpz_sc02421.1.g00070.1.am.mk, Zpz_sc00921.1.g00040.1.sm.mk, Zpz_sc04020.1.g00020.1.sm.mk, Zpz_sc01496.1.g00010.1.sm.mk, Zpz_sc01417.1.g00140.1.sm.mkhc, Zpz_sc00837.1.g00050.1.sm.mk, Zpz_sc04689.1.g00010.1.sm.mkhc, Zpz_sc00347.1.g00160.1.am.mk, Zpz_sc03792.1.g00030.1.sm.mkhc, Zpz_sc02931.1.g00030.1.sm.mk, Zpz_sc00720.1.g00070.1.am.mk, Zpz_sc00550.1.g00380.1.am.mkhc,
Zpz_sc00495.1.g00490.1.sm.mkhc, Zpz_sc03867.1.g00040.1.sm.mkhc, Zpz_sc00579.1.g00300.1.am.mk, Zpz_sc00514.1.g00260.1.sm.mk, Zpz_sc02839.1.g00100.1.es.mkhc, Zpz_sc02463.1.g00140.1.sm.mk, Zpz_sc00029.1.g00930.1.am.mk, Zpz_sc05263.1.g00020.1.am.mk, Zpz_sc00946.1.g00140.1.sm.mkhc, Zpz_sc01023.1.g00050.1.sm.mkhc, Zpz_sc04111.1.g00010.1.am.mkhc, Zpz_sc00246.1.g00230.1.am.mk, Zpz_sc00734.1.g00050.1.sm.mkhc, Zpz_sc00101.1.g00250.1.am.mk, Zpz_sc01719.1.g00090.1.sm.mkhc, Zpz_sc00584.1.g00130.1.sm.mkhc, Zpz_sc03882.1.g00050.1.sm.mkhc, Zpz_sc00361.1.g00230.1.am.mk, Zpz_sc00655.1.g00090.1.am.mk, Zpz_sc01789.1.g00030.1.sm.mkhc, Zpz_sc00057.1.g00070.1.am.mk, Zpz_sc00006.1.g00600.1.am.mk, Zpz_sc00146.1.g00410.1.sm.mkhc, Zpz_sc00032.1.g00290.1.sm.mkhc, Zpz_sc01532.1.g00030.1.sm.mk,
Zpz_sc00165.1.g00530.1.sm.mk, Zpz_sc01162.1.g00170.1.am.mk, Zpz_sc02473.1.g00060.1.am.mk, Zpz_sc00592.1.g00080.1.sm.mkhc, Zpz_sc00251.1.g00210.1.sm.mkhc, Zpz_sc00646.1.g00290.1.sm.mkhc, Zpz_sc00345.1.g00110.1.am.mk, Zpz_sc03597.1.g00050.1.am.mk, Zpz_sc01154.1.g00200.1.am.mk, Zpz_sc00554.1.g00040.1.am.mk, Zpz_sc00060.1.g00710.1.am.mk, Zpz_sc01003.1.g00190.1.sm.mk, Zpz_sc00142.1.g00030.1.am.mk, Zpz_sc00984.1.g00090.1.es.mkhc, Zpz_sc00024.1.g00020.1.am.mk, Zpz_sc00050.1.g00610.1.am.mk, Zpz_sc02317.1.g00010.1.sm.mkhc, Zpz_sc00134.1.g00690.1.sm.mkhc, Zpz_sc02102.1.g00080.1.am.mk, Zpz_sc00703.1.g00060.1.sm.mk, Zpz_sc00845.1.g00290.1.sm.mk, Zpz_sc00493.1.g00040.1.am.mk, Zpz_sc00511.1.g00330.1.es.mkhc, Zpz_sc00609.1.g00290.1.am.mk, Zpz_sc00621.1.g00180.1.sm.mkhc,
Zpz_sc01675.1.g00010.1.am.mk, Zpz_sc00047.1.g00630.1.am.mk, Zpz_sc00058.1.g00670.1.am.mk, Zpz_sc01107.1.g00040.1.sm.mkhc, Zpz_sc00020.1.g00800.1.am.mk, Zpz_sc02947.1.g00110.1.sm.mk, Zpz_sc02044.1.g00010.1.am.mk, Zpz_sc04530.1.g00020.1.sm.mkhc, Zpz_sc00166.1.g00300.1.am.mk, Zpz_sc02967.1.g00070.1.am.mk, Zpz_sc01313.1.g00050.1.sm.mkhc, Zpz_sc01579.1.g00200.1.am.mk, Zpz_sc01101.1.g00200.1.sm.mk, Zpz_sc00449.1.g00140.1.sm.mk, Zpz_sc01928.1.g00010.1.sm.mk, Zpz_sc00702.1.g00090.1.sm.mkhc, Zpz_sc00541.1.g00060.1.sm.mk, Zpz_sc04868.1.g00010.1.sm.mk, Zpz_sc00986.1.g00210.1.sm.mkhc, Zpz_sc00588.1.g00330.1.am.mk, Zpz_sc00311.1.g00220.1.sm.mk, Zpz_sc00002.1.g01390.1.am.mk, Zpz_sc00150.1.g00240.1.sm.mk, Zpz_sc00899.1.g00090.1.sm.mkhc, Zpz_sc00188.1.g00330.1.sm.mkhc,
Zpz_sc00466.1.g00060.1.sm.mkhc, Zpz_sc00226.1.g00140.1.sm.mk, Zpz_sc04932.1.g00040.1.am.mk, Zpz_sc02057.1.g00040.1.sm.mk, Zpz_sc00449.1.g00150.1.am.mk, Zpz_sc01913.1.g00120.1.am.mk, Zpz_sc00811.1.g00090.1.sm.mkhc, Zpz_sc00724.1.g00140.1.sm.mkhc, Zpz_sc01902.1.g00050.1.sm.mkhc, Zpz_sc00867.1.g00020.1.sm.mk, Zpz_sc03067.1.g00100.1.sm.mk, Zpz_sc02389.1.g00090.1.sm.mkhc, Zpz_sc00819.1.g00090.1.sm.mkhc, Zpz_sc02577.1.g00070.1.sm.mkhc, Zpz_sc04016.1.g00050.1.sm.mkhc, Zpz_sc02241.1.g00050.1.sm.mkhc, Zpz_sc01314.1.g00020.1.am.mk, Zpz_sc00290.1.g00110.1.am.mk, Zpz_sc00055.1.g00440.1.sm.mkhc, Zpz_sc01047.1.g00180.1.am.mk, Zpz_sc01759.1.g00030.1.sm.mkhc, Zpz_sc01050.1.g00030.1.am.mkhc, Zpz_sc00546.1.g00040.1.am.mkhc, Zpz_sc02284.1.g00010.1.sm.mkhc, Zpz_sc02052.1.g00100.1.am.mk
